3,4-dihydroxybenzoate biosynthesis in Pseudozyma hubeiensis SY62

Class: Aromatic compound metabolism. Proteins placed by automatic annotation (unreviewed entries).

Sub-pathway: 3,4-dihydroxybenzoate from 3-dehydroquinate
Step 1 of 2: 3-dehydroquinate dehydratase (EC 4.2.1.10). Genes: PHSY_006097 (R9PAS6)
  3-dehydroquinate = 3-dehydroshikimate + H2O [RHEA:21096]
